A KEGG organism pathway
Organism: Lysobacter antibioticus ATCC 29479 (Prokaryotes > Bacteria > other Gammaproteobacteria > Lysobacter)
Genes are placed on KEGG's reference pathway by orthology. The organism may not use every step.

Reactions
  Succinate + Quinone => Fumarate + Hydroquinone. Quinone + Succinate <=> Hydroquinone + Fumarate (R02164, EC 1.3.5.1). Catalysed by succinate dehydrogenase flavoprotein subunit: sdhA (GLA29479_1639); succinate dehydrogenase iron-sulfur subunit: GLA29479_1638; succinate dehydrogenase cytochrome b subunit: sdhC (GLA29479_1641); succinate dehydrogenase membrane anchor subunit: sdhD (GLA29479_1640).
  Ubiquinone + NADH + H+ => Ubiquinol + NAD+. Ubiquinone + NADH + H+ + 4 H+ <=> Ubiquinol + NAD+ + 4 H+ (R11945, EC 7.1.1.2). Catalysed by NADH-quinone oxidoreductase subunit A: GLA29479_204; NADH-quinone oxidoreductase subunit B: GLA29479_205; NADH-quinone oxidoreductase subunit C: nuoC (GLA29479_206); NADH-quinone oxidoreductase subunit D: nuoD (GLA29479_207); NADH-quinone oxidoreductase subunit E: nuoE (GLA29479_208); NADH-quinone oxidoreductase subunit F: nuoF (GLA29479_209); NADH-quinone oxidoreductase subunit G: nuoG (GLA29479_211); NADH-quinone oxidoreductase subunit H: GLA29479_212; NADH-quinone oxidoreductase subunit I: GLA29479_213; NADH-quinone oxidoreductase subunit J: GLA29479_214; NADH-quinone oxidoreductase subunit K: nqo11 (GLA29479_215); NADH-quinone oxidoreductase subunit L: GLA29479_216; NADH-quinone oxidoreductase subunit M: GLA29479_217; NADH-quinone oxidoreductase subunit N: GLA29479_218.

Other genes on the map
  GLA29479_4117: pyridine nucleotide-disulfide oxidoreductase family protein [K03885; EC 1.6.5.9]
  petA (GLA29479_549): ubiquinol-cytochrome c reductase, iron-sulfur subunit [K00411; EC 7.1.1.8]
  GLA29479_548: cytochrome b(C-terminal)/b6/petD family protein [K00412]
  GLA29479_547: cytochrome C1 family protein [K00413]
  cyoE (GLA29479_4003): protoheme IX farnesyltransferase [K02257; EC 2.5.1.141]
  cyoD (GLA29479_3536): cytochrome o ubiquinol oxidase subunit IV [K02300]
  GLA29479_4008: cytochrome c oxidase subunit III family protein [K02276; EC 7.1.1.9]
  ctaD (GLA29479_4011): cytochrome c oxidase, subunit I [K02274; EC 7.1.1.9]
  coxB (GLA29479_4012): cytochrome c oxidase, subunit II [K02275; EC 7.1.1.9]
  GLA29479_4009: cytochrome c oxidase assembly CtaG / Cox11 family protein [K02258]
  GLA29479_4004: cytochrome oxidase assembly family protein [K02259; EC 1.17.99.9]
  cyoC (GLA29479_3537): cytochrome o ubiquinol oxidase, subunit III [K02299]
  cyoB (GLA29479_3538): cytochrome o ubiquinol oxidase, subunit I [K02298; EC 7.1.1.3]
  cyoA (GLA29479_3539): ubiquinol oxidase, subunit II [K02297; EC 7.1.1.3]
  GLA29479_4041: bacterial Cytochrome Ubiquinol Oxidase family protein [K00425; EC 7.1.1.7]
  cydB (GLA29479_4040): cytochrome d ubiquinol oxidase, subunit II [K00426; EC 7.1.1.7]
  atpA (GLA29479_2323): ATP synthase F1, alpha subunit [K02111; EC 7.1.2.2, 7.2.2.1]
  atpD (GLA29479_2321): ATP synthase F1, beta subunit [K02112; EC 7.1.2.2, 7.2.2.1]
  atpG (GLA29479_2322): ATP synthase F1, gamma subunit [K02115]
  atpH (GLA29479_2324): ATP synthase F1, delta subunit [K02113]
  atpC (GLA29479_2320): ATP synthase F1, epsilon subunit [K02114]
  atpB (GLA29479_2327): ATP synthase F0, A subunit [K02108]
  atpF (GLA29479_2325): ATP synthase F0, B subunit [K02109]
  atpE (GLA29479_2326): ATP synthase F0, C subunit [K02110]
  ppa (GLA29479_3448): inorganic pyrophosphatase [K01507; EC 3.6.1.1]
  GLA29479_3855: polyphosphate kinase family protein [K00937; EC 2.7.4.1]
  GLA29479_3555: polyphosphate kinase 2 family protein [K22468; EC 2.7.4.34]

This pathway is Oxidative phosphorylation - Lysobacter antibioticus ATCC 29479.
KEGG pathway laq00190
Class: Metabolism > Energy metabolism

Modules complete in this genome
  NADH:quinone oxidoreductase, prokaryotes (M00144)
  Succinate dehydrogenase, prokaryotes (M00149)
  Cytochrome bc1 complex respiratory unit (M00151)
  Cytochrome c oxidase, prokaryotes (M00155)
  Cytochrome o ubiquinol oxidase (M00417)
  F-type ATPase, prokaryotes and chloroplasts (M00157)
